Pathway: Mucin type O-glycan biosynthesis - Dermatophagoides pteronyssinus (European house dust mite)
KEGG pathway dpte00512
Organism: Dermatophagoides pteronyssinus (European house dust mite) (Eukaryotes > Animals > other Arthropods > Chelicerates)
Genes are placed on KEGG's reference pathway by orthology. The organism may not use every step.
Class: Metabolism > Glycan biosynthesis and metabolism

[Reactions]
  [Protein]-L-serine + UDP-N-acetyl-D-galactosamine => Tn antigen. UDP-N-acetyl-D-galactosamine + [Protein]-L-serine <=> UDP + Tn antigen (R05907, EC 2.4.1.41). Catalysed by polypeptide N-acetylgalactosaminyltransferase: 113789615, 113789759, Pgant5 (113792139), 113792141, 113792595, 113792733, 113794522, 113795323, 113796007, 113798877.
  Tn antigen => Thomsen-Friedenreich antigen. UDP-D-galactose + Tn antigen <=> UDP + Thomsen-Friedenreich antigen (R05908, EC 2.4.1.122). Catalysed by glycoprotein-N-acetylgalactosamine 3-beta-galactosyltransferase: 113791436, 113792129.
